(R)-pantothenate biosynthesis in Horticoccus luteus

Class: Cofactor biosynthesis. Proteins placed by automatic annotation (unreviewed entries).

Sub-pathway: (R)-pantoate from 3-methyl-2-oxobutanoate
Step 1 of 2: 3-methyl-2-oxobutanoate hydroxymethyltransferase (EC 2.1.2.11). Genes: panB (K0B96_13880, A0A8F9TVJ7)
  (6R)-5,10-methylene-5,6,7,8-tetrahydrofolate + 3-methyl-2-oxobutanoate + H2O = 2-dehydropantoate + (6S)-5,6,7,8-tetrahydrofolate [RHEA:11824]
Step 2 of 2: 2-dehydropantoate 2-reductase (EC 1.1.1.169). Genes: K0B96_04275 (A0A8F9XIU2), K0B96_10420 (A0A8F9XK54)
  (R)-pantoate + NADP(+) = 2-dehydropantoate + NADPH + H(+) [RHEA:16233]

Sub-pathway: (R)-pantothenate from (R)-pantoate and beta-alanine
Step 1 of 1: pantoate--beta-alanine ligase (AMP-forming) (EC 6.3.2.1). Genes: panC (K0B96_04260, A0A8F9XHY2), panC (K0B96_13875, A0A8F9XIW8)
  (R)-pantoate + beta-alanine + ATP = (R)-pantothenate + AMP + diphosphate + H(+) [RHEA:10912]
